Lipoate biosynthesis in Metallosphaera sedula DSM 5348

Genome GCA_000016605.1 (Crenarchaeota); 1 of 3 orthologous groups present.

- LplA, Lipoate-protein ligase A (COG0095; EC 6.3.1.20): Msed_1480 (ABP95637.1, 364 aa), Msed_1506 (ABP95663.1, 240 aa), Msed_1560 (ABP95715.1, 344 aa)
Not found in this genome: LipA (COG0320), LipB (COG0321)
